Butanoate metabolism - Micrococcus luteus
KEGG pathway mlu00650
Organism: Micrococcus luteus (Prokaryotes > Bacteria > Actinomycetota > Micrococcus)
Projected from a reference pathway through KEGG orthologs, so not all of it need apply to this organism.
Class: Metabolism > Carbohydrate metabolism

GABA (gamma-Aminobutyrate) shunt (module M00027, partly present):
1. L-Glutamate => 4-Aminobutanoate. Reaction R00261. No gene is listed for this step.
2. 4-Aminobutanoate <=> Succinate semialdehyde. 4-Aminobutanoate + 2-Oxoglutarate <=> Succinate semialdehyde + L-Glutamate (R01648, EC 2.6.1.19). Catalysed by 4-aminobutyrate aminotransferase / (S)-3-amino-2-methylpropionate transaminase / 5-aminovalerate transaminase: Mlut_10360.
3. Succinate semialdehyde => Succinate. Succinate semialdehyde + NAD+ + H2O <=> Succinate + NADH + H+ (R00713, EC 1.2.1.16). Catalysed by succinate-semialdehyde dehydrogenase / glutarate-semialdehyde dehydrogenase: Mlut_05360, Mlut_07850, Mlut_10340. Alternatively: Succinate semialdehyde + NADP+ + H2O <=> Succinate + NADPH + H+ (R00714, EC 1.2.1.16, 1.2.1.79). Catalysed by succinate-semialdehyde dehydrogenase / glutarate-semialdehyde dehydrogenase: Mlut_05360, Mlut_07850, Mlut_10340.

Further reactions:
- Acetyl-CoA <=> Acetoacetyl-CoA. 2 Acetyl-CoA <=> CoA + Acetoacetyl-CoA (R00238, EC 2.3.1.9). Catalysed by acetyl-CoA C-acetyltransferase: Mlut_07600, Mlut_11720.
- Acetoacetate <=> Acetoacetyl-CoA. Succinyl-CoA + Acetoacetate <=> Succinate + Acetoacetyl-CoA (R00410, EC 2.8.3.5). Catalysed by 3-oxoacid CoA-transferase subunit A: Mlut_07610; 3-oxoacid CoA-transferase subunit B: Mlut_07620.
- Succinate <=> Fumarate. Quinone + Succinate <=> Hydroquinone + Fumarate (R02164, EC 1.3.5.1). Catalysed by succinate dehydrogenase flavoprotein subunit: Mlut_04830; succinate dehydrogenase iron-sulfur subunit: Mlut_04820; succinate dehydrogenase cytochrome b subunit: Mlut_04850; succinate dehydrogenase membrane anchor subunit: Mlut_04840.
- Pyruvate => (S)-2-Acetolactate. (S)-2-Acetolactate + CO2 <=> 2 Pyruvate (R00226, EC 2.2.1.6). Catalysed by acetolactate synthase I/II/III large subunit: Mlut_04360, Mlut_08530, Mlut_21480; acetolactate synthase I/III small subunit: Mlut_08540.
- (R)-Acetoin <=> (R,R)-Butane-2,3-diol. (R,R)-Butane-2,3-diol + NAD+ <=> (R)-Acetoin + NADH + H+ (R02946, EC 1.1.1.4). Catalysed by (R,R)-butanediol dehydrogenase / meso-butanediol dehydrogenase / diacetyl reductase: Mlut_07590.
- Diacetyl => (R)-Acetoin. (R)-Acetoin + NAD+ <=> Diacetyl + NADH + H+ (R02855, EC 1.1.1.303). Catalysed by (R,R)-butanediol dehydrogenase / meso-butanediol dehydrogenase / diacetyl reductase: Mlut_07590.
- Crotonoyl-CoA <=> (S)-3-Hydroxybutanoyl-CoA. (S)-3-Hydroxybutanoyl-CoA <=> Crotonoyl-CoA + H2O (R03026, EC 4.2.1.17). Catalysed by enoyl-CoA hydratase: Mlut_02840.
- (S)-3-Hydroxybutanoyl-CoA <=> Acetoacetyl-CoA. (S)-3-Hydroxybutanoyl-CoA + NADP+ <=> Acetoacetyl-CoA + NADPH + H+ (R01976, EC 1.1.1.157). Catalysed by 3-hydroxybutyryl-CoA dehydrogenase: Mlut_20240, Mlut_20300.
- Succinyl-CoA <=> Succinate. Succinyl-CoA + Acetate <=> Acetyl-CoA + Succinate (R10343, EC 2.8.3.18). Catalysed by succinyl-CoA:acetate CoA-transferase: Mlut_15880.
- meso-2,3-Butanediol <=> (S)-Acetoin. meso-2,3-Butanediol + NAD+ <=> (S)-Acetoin + NADH + H+ (R10504, EC 1.1.1.-). Catalysed by (R,R)-butanediol dehydrogenase / meso-butanediol dehydrogenase / diacetyl reductase: Mlut_07590.
